Pyruvate oxidation in Cellulophaga algicola DSM 14237

Genome GCF_000186265.1 (Bacteroidota); 3 of 10 orthologous groups present.

- AcoB, Pyruvate/2-oxoglutarate/acetoin dehydrogenase complex, dehydrogenase (E1) component, beta subunit (COG0022; EC 1.2.4.1): CELAL_RS10690 (WP_013550923.1, 325 aa), CELAL_RS18850 (WP_013552483.1, 803 aa), CELAL_RS19090 (WP_013552533.1, 658 aa)
  N(6)-[(R)-lipoyl]-L-lysyl-[protein] + pyruvate + H(+) = N(6)-[(R)-S(8)-acetyldihydrolipoyl]-L-lysyl-[protein] + CO2
- AceF, Pyruvate/2-oxoglutarate dehydrogenase complex, dihydrolipoamide acyltransferase (E2) component (COG0508; EC 2.3.1.12): CELAL_RS03680 (WP_013549572.1, 546 aa), CELAL_RS10040 (WP_013550799.1, 406 aa), CELAL_RS12040 (WP_013551182.1, 444 aa)
  N(6)-[(R)-dihydrolipoyl]-L-lysyl-[protein] + acetyl-CoA = N(6)-[(R)-S(8)-acetyldihydrolipoyl]-L-lysyl-[protein] + CoA
- AcoA, TPP-dependent pyruvate or acetoin dehydrogenase subunit alpha (COG1071; EC 1.2.4.1): CELAL_RS03685 (WP_013549573.1, 332 aa), CELAL_RS18850 (WP_013552483.1, 803 aa), CELAL_RS19090 (WP_013552533.1, 658 aa)
  N(6)-[(R)-lipoyl]-L-lysyl-[protein] + pyruvate + H(+) = N(6)-[(R)-S(8)-acetyldihydrolipoyl]-L-lysyl-[protein] + CO2
Not found in this genome: PorA (COG0674), PorB (COG1013), PorG (COG1014), PorD (COG1144), PflD (COG1882), AceE (COG2609), PDC1 (COG3961)
